MapMan bin: Protein translocation > chloroplast > thylakoid membrane SRP insertion system > SRP receptor protein (cpFtsY)
Species: Musa acuminata
Database: MapMan bin assignment (PLAZA 5.0)
Identifier: 23.1.7.4
Parent bin: Protein translocation > chloroplast > thylakoid membrane SRP insertion system

Genes assigned to this bin (1):
- Ma11_g06770
